Organism: Phaseolus vulgaris
Source: PlantRegMap
Method: promoter scan with the factor's binding motif, no further support

Genes with the motif in their promoter (1547):
Phvul.002G199500 Phvul.009G037400 Phvul.007G029500 Phvul.002G168500 Phvul.011G166800 Phvul.009G148700 Phvul.002G191200 Phvul.005G113700 Phvul.002G287400 Phvul.009G234000 Phvul.009G081600 Phvul.005G128000 Phvul.011G135600 Phvul.009G087100 Phvul.005G138900 Phvul.007G032600 Phvul.001G033600 Phvul.003G071100 Phvul.011G133500 Phvul.002G220200 Phvul.011G019100 Phvul.009G158000 Phvul.004G078500 Phvul.011G030400 Phvul.011G002200
Phvul.011G055300 Phvul.004G101700 Phvul.008G270500 Phvul.001G176600 Phvul.008G220100 Phvul.001G144500 Phvul.010G152000 Phvul.005G137800 Phvul.001G060100 Phvul.003G153100 Phvul.006G095100 Phvul.008G157700 Phvul.002G023800 Phvul.007G037700 Phvul.001G028500 Phvul.009G059700 Phvul.008G105500 Phvul.009G248200 Phvul.009G151600 Phvul.002G264600 Phvul.001G131300 Phvul.007G231100 Phvul.007G130400 Phvul.006G151900 Phvul.010G141400
Phvul.011G143400 Phvul.005G123000 Phvul.005G085100 Phvul.003G274500 Phvul.009G119400 Phvul.009G229800 Phvul.010G087900 Phvul.002G193800 Phvul.006G042800 Phvul.003G245500 Phvul.001G125600 Phvul.010G139900 Phvul.002G083800 Phvul.002G169500 Phvul.008G183600 Phvul.011G023000 Phvul.002G042000 Phvul.009G195800 Phvul.009G001000 Phvul.004G150500 Phvul.009G099700 Phvul.011G029200 Phvul.009G054300 Phvul.011G207100 Phvul.006G204900
Phvul.005G084500 Phvul.001G007400 Phvul.009G151300 Phvul.003G260300 Phvul.004G139900 Phvul.010G104700 Phvul.008G106600 Phvul.005G082900 Phvul.006G170700 Phvul.003G019800 Phvul.009G191300 Phvul.002G074600 Phvul.002G291800 Phvul.007G210900 Phvul.003G015300 Phvul.002G144700 Phvul.001G150500 Phvul.003G049100 Phvul.009G153800 Phvul.009G138400 Phvul.003G186000 Phvul.006G194500 Phvul.006G221900 Phvul.006G048600 Phvul.001G043300
Phvul.005G024800 Phvul.006G142500 Phvul.002G021600 Phvul.007G061200 Phvul.001G098500 Phvul.007G000800 Phvul.003G174700 Phvul.001G123200 Phvul.002G063000 Phvul.002G168200 Phvul.006G150000 Phvul.002G013700 Phvul.002G079400 Phvul.008G140500 Phvul.008G047000 Phvul.009G261700 Phvul.011G149000 Phvul.004G003200 Phvul.011G016600 Phvul.001G010700 Phvul.004G068700 Phvul.011G098700 Phvul.004G148600 Phvul.001G090800 Phvul.011G092200
Phvul.008G293100 Phvul.003G034500 Phvul.002G033200 Phvul.005G053000 Phvul.009G236800 Phvul.001G178900 Phvul.002G021200 Phvul.008G287700 Phvul.001G174800 Phvul.001G034100 Phvul.009G010300 Phvul.003G176400 Phvul.002G237100 Phvul.005G176200 Phvul.008G000100 Phvul.007G053200 Phvul.004G130400 Phvul.011G091000 Phvul.010G040400 Phvul.007G052700 Phvul.004G161500 Phvul.003G245100 Phvul.004G112200 Phvul.001G119500 Phvul.006G158900
Phvul.002G223200 Phvul.006G038200 Phvul.007G112800 Phvul.011G145800 Phvul.008G144200 Phvul.003G191600 Phvul.010G162000 Phvul.003G186100 Phvul.009G144500 Phvul.008G037400 Phvul.006G215100 Phvul.001G238500 Phvul.011G001200 Phvul.009G018800 Phvul.009G145800 Phvul.011G125100 Phvul.011G164000 Phvul.002G197700 Phvul.003G047800 Phvul.011G061500 Phvul.007G089900 Phvul.009G214100 Phvul.009G207400 Phvul.001G197300 Phvul.004G045300
Phvul.002G120500 Phvul.011G149900 Phvul.001G266700 Phvul.006G208800 Phvul.007G201400 Phvul.009G262600 Phvul.003G254700 Phvul.001G220500 Phvul.009G011600 Phvul.004G071400 Phvul.007G154800 Phvul.008G097900 Phvul.010G103400 Phvul.005G041500 Phvul.002G251100 Phvul.003G147900 Phvul.008G284200 Phvul.009G179200 Phvul.001G147400 Phvul.004G144700 Phvul.002G055900 Phvul.005G019700 Phvul.007G060700 Phvul.007G221200 Phvul.002G106000
Phvul.001G249100 Phvul.005G178400 Phvul.001G253400 Phvul.010G102000 Phvul.010G113100 Phvul.010G163600 Phvul.009G256300 Phvul.005G185400 Phvul.009G079700 Phvul.003G085000 Phvul.005G160000 Phvul.008G081800 Phvul.002G306700 Phvul.006G113500 Phvul.007G199600 Phvul.001G002700 Phvul.002G074200 Phvul.009G102800 Phvul.006G020900 Phvul.005G125200 Phvul.009G015400 Phvul.002G270900 Phvul.001G115200 Phvul.003G184900 Phvul.008G278100
Phvul.001G136700 Phvul.008G184000 Phvul.011G158800 Phvul.003G178900 Phvul.003G041600 Phvul.004G130300 Phvul.008G002300 Phvul.007G156000 Phvul.002G065300 Phvul.003G048200 Phvul.002G234200 Phvul.006G176000 Phvul.006G080000 Phvul.004G059600 Phvul.002G250300 Phvul.007G175900 Phvul.004G072100 Phvul.007G056400 Phvul.007G270700 Phvul.003G281500 Phvul.006G027600 Phvul.007G021300 Phvul.005G162500 Phvul.002G233600 Phvul.006G191700
Phvul.010G012800 Phvul.009G075500 Phvul.004G001100 Phvul.001G066000 Phvul.007G173000 Phvul.005G161200 Phvul.001G186200 Phvul.004G003100 Phvul.009G049100 Phvul.005G028200 Phvul.004G012400 Phvul.009G259800 Phvul.008G188300 Phvul.003G283700 Phvul.003G020800 Phvul.003G165600 Phvul.004G132600 Phvul.004G002700 Phvul.002G071000 Phvul.007G238200 Phvul.006G158800 Phvul.004G104300 Phvul.001G037000 Phvul.008G053000 Phvul.010G038500
Phvul.009G115100 Phvul.003G125600 Phvul.006G055900 Phvul.008G110400 Phvul.003G204100 Phvul.004G023800 Phvul.001G067800 Phvul.008G110500 Phvul.009G193500 Phvul.001G086100 Phvul.007G105900 Phvul.009G249600 Phvul.008G008500 Phvul.003G060100 Phvul.003G060500 Phvul.001G235100 Phvul.003G290200 Phvul.008G037100 Phvul.004G007500 Phvul.008G270900 Phvul.002G069800 Phvul.003G080400 Phvul.006G061700 Phvul.003G080700 Phvul.009G137000
Phvul.008G277800 Phvul.007G043300 Phvul.011G080300 Phvul.011G068100 Phvul.008G105400 Phvul.010G133700 Phvul.010G076300 Phvul.001G209400 Phvul.007G271000 Phvul.002G322000 Phvul.008G050300 Phvul.005G027900 Phvul.003G137700 Phvul.004G131800 Phvul.001G064900 Phvul.007G183400 Phvul.009G193700 Phvul.007G245700 Phvul.011G190100 Phvul.002G120600 Phvul.008G075000 Phvul.006G127100 Phvul.001G064100 Phvul.002G083000 Phvul.003G199700
Phvul.009G021000 Phvul.002G208300 Phvul.011G173700 Phvul.003G289100 Phvul.006G162600 Phvul.001G002200 Phvul.011G125500 Phvul.008G201800 Phvul.003G281200 Phvul.010G086700 Phvul.001G099200 Phvul.007G253400 Phvul.008G061600 Phvul.002G243000 Phvul.006G110500 Phvul.004G048200 Phvul.003G278400 Phvul.009G139400 Phvul.009G209100 Phvul.009G084000 Phvul.008G232500 Phvul.006G048000 Phvul.001G090500 Phvul.004G012100 Phvul.008G171500
Phvul.001G184500 Phvul.009G142200 Phvul.004G169500 Phvul.003G295300 Phvul.004G078600 Phvul.004G025000 Phvul.003G053100 Phvul.008G254400 Phvul.005G057000 Phvul.005G150100 Phvul.002G176600 Phvul.003G043700 Phvul.003G187600 Phvul.010G134800 Phvul.010G009600 Phvul.006G078900 Phvul.007G114400 Phvul.011G076600 Phvul.011G213300 Phvul.008G070900 Phvul.004G017100 Phvul.003G294100 Phvul.006G085100 Phvul.009G030400 Phvul.008G159600
Phvul.003G148400 Phvul.L008400 Phvul.004G113600 Phvul.004G149200 Phvul.008G206600 Phvul.006G126700 Phvul.011G068300 Phvul.001G136200 Phvul.007G081900 Phvul.009G249200 Phvul.008G112700 Phvul.004G143200 Phvul.008G036200 Phvul.002G093100 Phvul.003G016100 Phvul.001G215100 Phvul.002G246500 Phvul.008G179300 Phvul.008G159700 Phvul.008G130500 Phvul.006G204000 Phvul.005G178200 Phvul.007G061400 Phvul.007G010400 Phvul.007G267600
Phvul.004G173800 Phvul.004G084500 Phvul.006G064800 Phvul.001G260500 Phvul.003G060600 Phvul.002G135600 Phvul.008G234900 Phvul.001G245900 Phvul.002G224900 Phvul.003G018100 Phvul.004G165500 Phvul.002G182800 Phvul.005G155800 Phvul.006G105700 Phvul.004G048600 Phvul.006G191200 Phvul.011G011100 Phvul.011G209900 Phvul.008G120700 Phvul.011G165500 Phvul.001G215200 Phvul.010G078100 Phvul.009G230600 Phvul.011G187200 Phvul.002G245800
Phvul.001G180800 Phvul.006G110400 Phvul.005G183400 Phvul.010G052700 Phvul.003G178100 Phvul.011G158500 Phvul.007G037800 Phvul.011G138700 Phvul.011G090600 Phvul.001G128200 Phvul.010G123800 Phvul.006G098800 Phvul.001G176200 Phvul.005G064700 Phvul.005G067800 Phvul.003G143700 Phvul.009G200400 Phvul.009G142800 Phvul.011G078300 Phvul.007G126900 Phvul.010G015500 Phvul.009G229100 Phvul.010G135000 Phvul.005G116000 Phvul.008G155100
Phvul.010G115200 Phvul.001G124300 Phvul.003G187000 Phvul.010G021800 Phvul.006G029400 Phvul.005G109600 Phvul.005G134800 Phvul.002G013600 Phvul.002G325200 Phvul.006G187200 Phvul.009G151800 Phvul.L002000 Phvul.007G112500 Phvul.006G107300 Phvul.005G005200 Phvul.002G038600 Phvul.002G265600 Phvul.003G274300 Phvul.004G125600 Phvul.003G075000 Phvul.011G153200 Phvul.003G185000 Phvul.009G046300 Phvul.008G040300 Phvul.009G045100
Phvul.003G030600 Phvul.006G129900 Phvul.001G020200 Phvul.004G136800 Phvul.002G102700 Phvul.006G156200 Phvul.001G019200 Phvul.002G281600 Phvul.003G119600 Phvul.010G102100 Phvul.003G261300 Phvul.003G218400 Phvul.003G097800 Phvul.001G124700 Phvul.001G184000 Phvul.001G143600 Phvul.011G189200 Phvul.002G240300 Phvul.002G094500 Phvul.009G262700 Phvul.011G023300 Phvul.001G156300 Phvul.001G005000 Phvul.001G053700 Phvul.004G155900
Phvul.003G214500 Phvul.002G016000 Phvul.010G142900 Phvul.007G092700 Phvul.003G255500 Phvul.008G090000 Phvul.008G163400 Phvul.005G038000 Phvul.007G124900 Phvul.007G027200 Phvul.008G255700 Phvul.002G304000 Phvul.002G023700 Phvul.003G167700 Phvul.003G059000 Phvul.003G215400 Phvul.005G027700 Phvul.001G075800 Phvul.011G115300 Phvul.004G009200 Phvul.005G034500 Phvul.009G018200 Phvul.004G010000 Phvul.002G297600 Phvul.009G132200
Phvul.009G038100 Phvul.009G172500 Phvul.011G012100 Phvul.003G093500 Phvul.011G109400 Phvul.001G045500 Phvul.001G146300 Phvul.011G139100 Phvul.010G033700 Phvul.009G257800 Phvul.007G039000 Phvul.004G122700 Phvul.007G166200 Phvul.008G119400 Phvul.004G155300 Phvul.005G183300 Phvul.003G231200 Phvul.006G128900 Phvul.001G108000 Phvul.001G050100 Phvul.008G133400 Phvul.003G241500 Phvul.002G108300 Phvul.003G222800 Phvul.003G054300
Phvul.001G049000 Phvul.009G166300 Phvul.001G212600 Phvul.008G206200 Phvul.007G001500 Phvul.008G051600 Phvul.002G040400 Phvul.006G037700 Phvul.003G263900 Phvul.007G233500 Phvul.010G023000 Phvul.003G205300 Phvul.006G032100 Phvul.007G105100 Phvul.008G111000 Phvul.008G048200 Phvul.011G029700 Phvul.004G164100 Phvul.003G025000 Phvul.006G111700 Phvul.004G001300 Phvul.007G143700 Phvul.010G159400 Phvul.005G087700 Phvul.007G234100
Phvul.001G245400 Phvul.007G012200 Phvul.008G091400 Phvul.010G113000 Phvul.002G164000 Phvul.009G029400 Phvul.002G141300 Phvul.009G126100 Phvul.002G110100 Phvul.002G048200 Phvul.010G141800 Phvul.007G018100 Phvul.009G169400 Phvul.004G035800 Phvul.003G248000 Phvul.002G173800 Phvul.002G126700 Phvul.004G078800 Phvul.006G207000 Phvul.001G022900 Phvul.009G123500 Phvul.009G050600 Phvul.007G268200 Phvul.004G165600 Phvul.003G186300
Phvul.011G040800 Phvul.002G285900 Phvul.003G262500 Phvul.002G220700 Phvul.002G172900 Phvul.001G085500 Phvul.004G150600 Phvul.011G012800 Phvul.011G056300 Phvul.008G109800 Phvul.008G240100 Phvul.005G086300 Phvul.009G162200 Phvul.002G305000 Phvul.001G018800 Phvul.002G157500 Phvul.009G224900 Phvul.007G240700 Phvul.010G090100 Phvul.009G215700 Phvul.009G162100 Phvul.002G272500 Phvul.005G103000 Phvul.010G124500 Phvul.004G001400
Phvul.006G206600 Phvul.004G167200 Phvul.006G096100 Phvul.006G063300 Phvul.008G200300 Phvul.006G040400 Phvul.008G160600 Phvul.007G172900 Phvul.006G000800 Phvul.008G238100 Phvul.006G118200 Phvul.007G060500 Phvul.002G253100 Phvul.004G118100 Phvul.002G310200 Phvul.002G053000 Phvul.002G065100 Phvul.008G269600 Phvul.009G033300 Phvul.004G123500 Phvul.008G230700 Phvul.008G047500 Phvul.005G073500 Phvul.008G125600 Phvul.011G073600
Phvul.009G105400 Phvul.006G124900 Phvul.008G289400 Phvul.001G094400 Phvul.010G137900 Phvul.006G048500 Phvul.003G072300 Phvul.002G125100 Phvul.009G123700 Phvul.005G057500 Phvul.009G159700 Phvul.006G124800 Phvul.006G208500 Phvul.004G147900 Phvul.007G015800 Phvul.010G015100 Phvul.008G220300 Phvul.002G288200 Phvul.002G169300 Phvul.009G087700 Phvul.008G057200 Phvul.007G274100 Phvul.003G269100 Phvul.007G050100 Phvul.009G048300
Phvul.002G158300 Phvul.004G011500 Phvul.009G011300 Phvul.004G163400 Phvul.001G016700 Phvul.004G155800 Phvul.002G291200 Phvul.007G279100 Phvul.007G168400 Phvul.003G254500 Phvul.003G158200 Phvul.007G137100 Phvul.001G010500 Phvul.008G069500 Phvul.010G061300 Phvul.008G249200 Phvul.002G302600 Phvul.002G007500 Phvul.002G174800 Phvul.002G071500 Phvul.001G183900 Phvul.008G223600 Phvul.009G125100 Phvul.003G076200 Phvul.009G052200
Phvul.007G156800 Phvul.001G141000 Phvul.003G199500 Phvul.009G093700 Phvul.005G003100 Phvul.004G108600 Phvul.001G186000 Phvul.011G018500 Phvul.003G220000 Phvul.007G150700 Phvul.003G073800 Phvul.001G255400 Phvul.010G118700 Phvul.006G111100 Phvul.001G031200 Phvul.003G245600 Phvul.001G268700 Phvul.007G073000 Phvul.011G129000 Phvul.001G216500 Phvul.011G085100 Phvul.008G027400 Phvul.008G124000 Phvul.008G287600 Phvul.008G142200
Phvul.001G225600 Phvul.005G059100 Phvul.003G043300 Phvul.003G128800 Phvul.011G134500 Phvul.004G164000 Phvul.006G072500 Phvul.006G139600 Phvul.010G035600 Phvul.009G171400 Phvul.009G035300 Phvul.009G180100 Phvul.003G044400 Phvul.003G110700 Phvul.004G033100 Phvul.004G019500 Phvul.009G185600 Phvul.002G160900 Phvul.009G036600 Phvul.001G207400 Phvul.009G112800 Phvul.007G144600 Phvul.008G055400 Phvul.009G049200 Phvul.009G249300
Phvul.003G223100 Phvul.006G098400 Phvul.003G275800 Phvul.005G097200 Phvul.006G003700 Phvul.007G044500 Phvul.009G107700 Phvul.004G164300 Phvul.005G097100 Phvul.004G048400 Phvul.002G115500 Phvul.003G051000 Phvul.001G116600 Phvul.010G116200 Phvul.006G102600 Phvul.002G311100 Phvul.009G210900 Phvul.005G020800 Phvul.010G144400 Phvul.010G130100 Phvul.001G177400 Phvul.008G086200 Phvul.001G135500 Phvul.008G001200 Phvul.007G225200
Phvul.001G142100 Phvul.011G037500 Phvul.004G089700 Phvul.009G080700 Phvul.005G027600 Phvul.011G046200 Phvul.003G054400 Phvul.007G170100 Phvul.011G058900 Phvul.007G069100 Phvul.008G040200 Phvul.011G121100 Phvul.007G051600 Phvul.010G148900 Phvul.009G118600 Phvul.001G001100 Phvul.001G024400 Phvul.011G215000 Phvul.008G291600 Phvul.006G038300 Phvul.005G025800 Phvul.004G127800 Phvul.005G140800 Phvul.005G074400 Phvul.007G125200
Phvul.003G137400 Phvul.001G167700 Phvul.008G270400 Phvul.008G123000 Phvul.003G286900 Phvul.005G015100 Phvul.010G139800 Phvul.004G068600 Phvul.009G261800 Phvul.003G071900 Phvul.008G109400 Phvul.003G089600 Phvul.005G023600 Phvul.002G193300 Phvul.005G140300 Phvul.008G082100 Phvul.006G126900 Phvul.006G156000 Phvul.008G245200 Phvul.003G072000 Phvul.003G224800 Phvul.003G246800 Phvul.002G177600 Phvul.002G270600 Phvul.002G160600
Phvul.007G203900 Phvul.005G073600 Phvul.001G161900 Phvul.009G012900 Phvul.009G254000 Phvul.002G251600 Phvul.001G161800 Phvul.001G123400 Phvul.003G207400 Phvul.005G061900 Phvul.003G292200 Phvul.002G048300 Phvul.003G184200 Phvul.006G077400 Phvul.007G165400 Phvul.010G107700 Phvul.004G130600 Phvul.L009600 Phvul.007G079600 Phvul.007G157700 Phvul.009G157000 Phvul.002G039800 Phvul.001G160500 Phvul.008G264100 Phvul.007G101000
Phvul.002G216800 Phvul.002G309700 Phvul.009G189500 Phvul.002G088000 Phvul.004G115300 Phvul.003G194700 Phvul.006G119400 Phvul.006G083800 Phvul.002G287000 Phvul.004G013600 Phvul.008G006300 Phvul.009G113800 Phvul.008G110600 Phvul.003G289600 Phvul.008G186300 Phvul.001G185000 Phvul.002G219000 Phvul.008G156100 Phvul.010G064500 Phvul.004G106200 Phvul.011G056900 Phvul.009G047300 Phvul.009G260000 Phvul.001G168000 Phvul.003G101300
Phvul.005G122900 Phvul.011G148300 Phvul.011G128300 Phvul.006G037400 Phvul.007G012400 Phvul.003G005900 Phvul.002G031600 Phvul.001G056900 Phvul.010G099900 Phvul.007G279400 Phvul.002G151900 Phvul.008G136700 Phvul.009G192600 Phvul.010G133100 Phvul.001G030400 Phvul.005G119400 Phvul.007G115200 Phvul.008G042400 Phvul.009G175100 Phvul.007G110600 Phvul.009G231600 Phvul.006G185600 Phvul.003G274600 Phvul.002G326100 Phvul.003G254600
Phvul.007G201500 Phvul.003G252200 Phvul.002G174700 Phvul.002G016200 Phvul.003G284600 Phvul.007G108000 Phvul.001G125200 Phvul.002G166000 Phvul.004G045700 Phvul.009G000400 Phvul.005G016100 Phvul.011G186900 Phvul.002G317500 Phvul.005G115200 Phvul.002G114700 Phvul.002G285600 Phvul.008G205700 Phvul.002G318700 Phvul.009G252800 Phvul.008G076900 Phvul.009G261100 Phvul.006G130000 Phvul.002G232200 Phvul.001G028300 Phvul.001G142700
Phvul.002G224200 Phvul.007G211500 Phvul.009G014200 Phvul.009G013600 Phvul.010G010200 Phvul.011G021300 Phvul.011G124200 Phvul.011G095800 Phvul.005G139600 Phvul.002G304400 Phvul.001G177900 Phvul.006G071700 Phvul.003G238300 Phvul.008G145600 Phvul.005G041200 Phvul.008G240900 Phvul.002G157300 Phvul.007G198300 Phvul.002G071800 Phvul.006G156600 Phvul.009G251400 Phvul.009G015600 Phvul.006G104600 Phvul.006G127400 Phvul.003G155700
Phvul.002G199300 Phvul.005G008200 Phvul.004G006700 Phvul.008G278900 Phvul.009G179000 Phvul.001G038700 Phvul.007G112100 Phvul.008G264900 Phvul.006G000500 Phvul.002G331300 Phvul.004G108000 Phvul.004G119800 Phvul.004G132800 Phvul.008G000800 Phvul.008G155200 Phvul.001G226500 Phvul.011G038000 Phvul.002G277700 Phvul.003G224900 Phvul.001G138800 Phvul.004G135700 Phvul.011G075500 Phvul.008G018500 Phvul.001G177500 Phvul.006G066100
Phvul.006G201000 Phvul.003G021900 Phvul.005G169200 Phvul.008G108200 Phvul.009G185300 Phvul.003G270800 Phvul.009G113600 Phvul.010G132000 Phvul.006G126300 Phvul.002G164600 Phvul.007G091400 Phvul.002G126400 Phvul.007G126800 Phvul.008G000200 Phvul.001G088200 Phvul.003G135400 Phvul.010G158500 Phvul.009G097300 Phvul.003G214100 Phvul.009G175300 Phvul.001G092400 Phvul.003G288600 Phvul.004G096000 Phvul.010G160700 Phvul.008G038000
Phvul.008G237800 Phvul.001G045700 Phvul.002G306800 Phvul.009G092200 Phvul.011G118900 Phvul.001G268000 Phvul.009G020900 Phvul.001G111000 Phvul.007G020400 Phvul.001G154800 Phvul.002G285500 Phvul.004G148100 Phvul.002G183900 Phvul.006G102400 Phvul.008G129400 Phvul.007G010000 Phvul.009G191700 Phvul.008G075600 Phvul.009G174200 Phvul.002G279300 Phvul.006G214400 Phvul.011G213200 Phvul.003G200400 Phvul.007G203300 Phvul.002G286200
Phvul.003G207300 Phvul.003G066700 Phvul.009G218300 Phvul.010G007000 Phvul.004G107600 Phvul.007G139900 Phvul.005G119500 Phvul.003G196500 Phvul.003G088200 Phvul.003G014800 Phvul.003G202900 Phvul.009G127500 Phvul.007G010800 Phvul.011G116400 Phvul.006G191900 Phvul.006G187800 Phvul.007G075600 Phvul.003G276000 Phvul.005G106800 Phvul.002G022600 Phvul.006G118400 Phvul.008G006200 Phvul.003G255700 Phvul.006G210000 Phvul.001G266100
Phvul.004G155200 Phvul.011G062500 Phvul.010G001100 Phvul.006G142200 Phvul.001G054600 Phvul.005G002800 Phvul.006G025000 Phvul.005G158300 Phvul.003G141600 Phvul.010G132900 Phvul.001G243600 Phvul.009G059100 Phvul.011G197000 Phvul.004G157300 Phvul.002G141500 Phvul.002G119900 Phvul.008G277100 Phvul.001G155200 Phvul.011G208800 Phvul.001G131200 Phvul.004G049700 Phvul.002G048700 Phvul.011G051100 Phvul.005G180100 Phvul.008G167300
Phvul.003G147600 Phvul.004G012300 Phvul.003G097100 Phvul.001G008100 Phvul.007G150600 Phvul.004G166900 Phvul.007G110700 Phvul.006G169000 Phvul.006G055800 Phvul.003G188400 Phvul.010G070200 Phvul.005G147100 Phvul.011G001900 Phvul.002G040200 Phvul.008G023400 Phvul.003G056500 Phvul.008G035700 Phvul.004G117600 Phvul.010G103700 Phvul.002G052000 Phvul.010G137700 Phvul.001G115700 Phvul.005G062900 Phvul.002G297500 Phvul.009G044500
Phvul.007G102900 Phvul.001G151900 Phvul.002G226000 Phvul.007G045200 Phvul.002G006100 Phvul.009G103000 Phvul.001G131400 Phvul.006G089000 Phvul.008G032900 Phvul.008G182900 Phvul.003G048600 Phvul.003G120700 Phvul.010G006100 Phvul.009G099300 Phvul.005G134500 Phvul.009G074800 Phvul.003G095600 Phvul.002G146400 Phvul.009G077500 Phvul.005G025400 Phvul.008G269900 Phvul.006G042600 Phvul.003G189600 Phvul.009G162500 Phvul.007G191400
Phvul.004G155400 Phvul.011G063800 Phvul.011G159000 Phvul.002G314600 Phvul.004G174900 Phvul.010G086600 Phvul.003G008400 Phvul.007G005100 Phvul.008G197200 Phvul.006G143200 Phvul.002G297700 Phvul.009G131200 Phvul.004G037800 Phvul.003G141700 Phvul.008G008000 Phvul.007G142400 Phvul.005G049600 Phvul.002G167400 Phvul.007G252700 Phvul.005G040000 Phvul.009G009300 Phvul.002G027800 Phvul.008G133200 Phvul.007G056800 Phvul.008G080900
Phvul.006G001300 Phvul.011G206900 Phvul.007G196500 Phvul.009G114600 Phvul.003G257500 Phvul.011G129800 Phvul.001G081900 Phvul.006G188800 Phvul.001G148700 Phvul.011G066000 Phvul.005G032400 Phvul.003G180900 Phvul.008G276200 Phvul.001G249400 Phvul.009G180900 Phvul.001G108200 Phvul.009G090000 Phvul.006G121900 Phvul.002G031800 Phvul.001G258300 Phvul.010G113400 Phvul.001G146600 Phvul.007G272000 Phvul.001G196000 Phvul.003G006300
Phvul.011G150200 Phvul.009G007600 Phvul.009G252200 Phvul.011G130100 Phvul.004G052300 Phvul.008G164800 Phvul.005G132500 Phvul.001G223500 Phvul.006G096200 Phvul.002G298000 Phvul.007G104400 Phvul.007G169900 Phvul.004G090100 Phvul.005G146300 Phvul.002G028100 Phvul.002G332200 Phvul.008G065900 Phvul.009G106700 Phvul.002G057600 Phvul.009G093200 Phvul.003G087900 Phvul.009G093600 Phvul.009G050000 Phvul.001G193200 Phvul.004G004200
Phvul.002G161000 Phvul.002G273500 Phvul.001G268400 Phvul.002G036300 Phvul.003G011100 Phvul.011G035300 Phvul.005G184100 Phvul.009G223000 Phvul.010G156100 Phvul.010G083800 Phvul.011G212900 Phvul.004G145000 Phvul.007G084700 Phvul.008G036700 Phvul.004G018700 Phvul.004G106600 Phvul.009G166400 Phvul.003G085700 Phvul.009G238800 Phvul.006G089500 Phvul.001G266000 Phvul.009G017600 Phvul.009G049900 Phvul.006G076400 Phvul.006G072000
Phvul.008G228400 Phvul.002G238300 Phvul.006G119600 Phvul.002G136100 Phvul.005G117000 Phvul.009G244700 Phvul.001G261300 Phvul.008G005100 Phvul.011G008800 Phvul.002G000200 Phvul.003G053000 Phvul.009G044200 Phvul.007G211100 Phvul.008G227200 Phvul.009G008600 Phvul.005G128600 Phvul.001G005100 Phvul.005G005900 Phvul.011G110800 Phvul.002G299800 Phvul.001G178800 Phvul.003G262800 Phvul.006G061500 Phvul.009G046500 Phvul.009G073000
Phvul.007G013900 Phvul.008G034700 Phvul.005G005400 Phvul.011G216500 Phvul.008G049000 Phvul.002G016800 Phvul.008G010200 Phvul.004G163700 Phvul.001G047700 Phvul.004G076200 Phvul.004G057700 Phvul.011G061900 Phvul.002G146100 Phvul.003G036100 Phvul.002G034000 Phvul.001G037600 Phvul.008G231700 Phvul.006G117000 Phvul.003G042600 Phvul.003G016600 Phvul.005G032700 Phvul.001G007300 Phvul.011G209100 Phvul.004G122800 Phvul.008G190400
Phvul.008G047300 Phvul.004G005300 Phvul.004G152200 Phvul.011G140200 Phvul.008G146100 Phvul.003G229100 Phvul.004G020900 Phvul.008G155400 Phvul.006G022000 Phvul.011G195600 Phvul.009G166100 Phvul.003G079500 Phvul.010G092400 Phvul.008G255400 Phvul.002G301200 Phvul.011G155600 Phvul.003G172400 Phvul.008G033300 Phvul.006G040300 Phvul.004G036400 Phvul.007G126500 Phvul.011G007800 Phvul.002G297900 Phvul.003G186400 Phvul.008G167900
Phvul.003G065800 Phvul.009G223300 Phvul.002G092100 Phvul.007G227400 Phvul.011G153400 Phvul.003G162500 Phvul.004G105800 Phvul.001G154000 Phvul.006G221800 Phvul.011G178200 Phvul.001G036900 Phvul.002G041800 Phvul.007G005400 Phvul.008G010400 Phvul.004G124400 Phvul.009G093000 Phvul.009G202800 Phvul.001G152400 Phvul.006G216600 Phvul.009G154600 Phvul.004G144800 Phvul.002G154900 Phvul.004G121500 Phvul.001G065400 Phvul.009G145400
Phvul.007G056500 Phvul.002G020600 Phvul.002G319900 Phvul.002G023600 Phvul.010G017400 Phvul.005G184200 Phvul.002G101300 Phvul.008G096500 Phvul.008G109300 Phvul.007G075700 Phvul.005G100800 Phvul.009G140900 Phvul.006G163400 Phvul.010G084700 Phvul.002G184300 Phvul.007G273500 Phvul.010G019000 Phvul.004G122000 Phvul.005G173400 Phvul.010G055300 Phvul.009G262800 Phvul.003G058500 Phvul.002G303700 Phvul.009G176900 Phvul.007G263800
Phvul.006G085000 Phvul.001G000100 Phvul.005G184000 Phvul.009G010800 Phvul.001G250200 Phvul.003G143900 Phvul.001G073600 Phvul.005G157400 Phvul.007G141600 Phvul.009G211600 Phvul.010G114900 Phvul.001G256300 Phvul.011G142400 Phvul.004G044400 Phvul.008G057300 Phvul.009G168400 Phvul.007G245200 Phvul.005G067000 Phvul.011G028200 Phvul.011G130200 Phvul.003G276800 Phvul.011G170200 Phvul.009G162000 Phvul.006G131900 Phvul.009G057100
Phvul.006G142900 Phvul.002G327300 Phvul.008G288800 Phvul.005G026500 Phvul.004G095900 Phvul.006G004100 Phvul.002G317400 Phvul.002G092900 Phvul.006G132500 Phvul.001G164000 Phvul.004G142200 Phvul.007G094500 Phvul.001G189200 Phvul.008G005600 Phvul.001G100600 Phvul.010G163400 Phvul.011G186700 Phvul.003G280700 Phvul.002G232300 Phvul.002G122000 Phvul.009G119200 Phvul.002G272700 Phvul.005G137300 Phvul.004G109500 Phvul.008G100800
Phvul.003G010600 Phvul.007G007200 Phvul.008G095100 Phvul.008G028300 Phvul.L004100 Phvul.009G022500 Phvul.001G116700 Phvul.003G262400 Phvul.003G247200 Phvul.001G087900 Phvul.004G026500 Phvul.005G054300 Phvul.001G020500 Phvul.010G156200 Phvul.005G022900 Phvul.003G084700 Phvul.004G020200 Phvul.011G155800 Phvul.003G209800 Phvul.003G112900 Phvul.003G135200 Phvul.005G027800 Phvul.010G073100 Phvul.004G167900 Phvul.007G116700
Phvul.007G138600 Phvul.001G174000 Phvul.003G131200 Phvul.002G008400 Phvul.004G052800 Phvul.009G032600 Phvul.002G024200 Phvul.006G148700 Phvul.007G138500 Phvul.009G187100 Phvul.011G098600 Phvul.008G088300 Phvul.002G232600 Phvul.003G172300 Phvul.006G200700 Phvul.009G248500 Phvul.008G239600 Phvul.009G018900 Phvul.011G011200 Phvul.008G176000 Phvul.010G154500 Phvul.004G141100 Phvul.011G125200 Phvul.002G194700 Phvul.007G222700
Phvul.003G249500 Phvul.008G210700 Phvul.004G097800 Phvul.002G237400 Phvul.002G031000 Phvul.004G034400 Phvul.010G072800 Phvul.003G216700 Phvul.008G056500 Phvul.010G141300 Phvul.009G198000 Phvul.009G116900 Phvul.009G070800 Phvul.002G167200 Phvul.009G220700 Phvul.007G117000 Phvul.005G178000 Phvul.005G102800 Phvul.008G214300 Phvul.003G042300 Phvul.001G230700 Phvul.010G071400 Phvul.007G029700 Phvul.009G081800 Phvul.011G190700
Phvul.008G238800 Phvul.005G079200 Phvul.004G118600 Phvul.001G159200 Phvul.007G235300 Phvul.011G206500 Phvul.003G155900 Phvul.002G317100 Phvul.005G112100 Phvul.004G148400 Phvul.005G039000 Phvul.011G177800 Phvul.007G052800 Phvul.008G188200 Phvul.006G145700 Phvul.003G216300 Phvul.009G172400 Phvul.002G116100 Phvul.005G054900 Phvul.006G031900 Phvul.001G096100 Phvul.010G007600 Phvul.003G141200 Phvul.002G026400 Phvul.003G286600
Phvul.001G027300 Phvul.009G056000 Phvul.005G128800 Phvul.009G109600 Phvul.007G247200 Phvul.002G332300 Phvul.004G018300 Phvul.002G188000 Phvul.003G293000 Phvul.008G144900 Phvul.009G241900 Phvul.005G077700 Phvul.004G103900 Phvul.002G317300 Phvul.002G116200 Phvul.008G088800 Phvul.009G017900 Phvul.010G062000 Phvul.005G102100 Phvul.011G088500 Phvul.011G170300 Phvul.006G115200 Phvul.008G099400 Phvul.007G122200 Phvul.011G034300
Phvul.009G185800 Phvul.003G277400 Phvul.010G083900 Phvul.005G041300 Phvul.001G065700 Phvul.001G100200 Phvul.011G124300 Phvul.005G178300 Phvul.003G198600 Phvul.011G021900 Phvul.009G179300 Phvul.011G065300 Phvul.009G188800 Phvul.004G087800 Phvul.003G081200 Phvul.011G064300 Phvul.010G161700 Phvul.010G044000 Phvul.003G101800 Phvul.001G194200 Phvul.011G206600 Phvul.008G285500

Regulon: Phvul.009G070800 targets
